External stimuli response > light > UV-A/blue light > phototropin-mediated photoperception > phototropin photoreceptor
Phyllostachys edulis, MapMan bin assignment (PLAZA 5.0)

Identifier: 26.1.2.2.1
Parent bin: External stimuli response > light > UV-A/blue light > phototropin-mediated photoperception

Genes assigned to this bin (3):
- PH02Gene12135
- PH02Gene13156
- PH02Gene34371
